UDP-α-D-glucose biosynthesis

Organism: Brachypodium distachyon
Source: BrachypodiumCyc table of 20230103 (computationally predicted pathway/genome database)

Identifier: PWY-7343
Synonyms: UDP-D-glucose biosynthesis
Pathway class: UDP-sugar Biosynthesis
Part of: sucrose biosynthesis I (from photosynthesis)
Evidence in the reference record: experimental

Summary (from the reference record of this pathway):
D-glucose is an extremely abundant monosaccharide that is used as an energy source in most organisms, from bacteria to humans. In humans D-glucose is the key source of energy, through aerobic respiration, but other organisms can also metabolize glucose by anaerobic respiration and fermentation. D-Glucose is also used as a precursor for the synthesis of several important substances, such as cellulose and chitin. Many organisms store glucose as an energy and carbon reserve in the form of polymers such as starch and glycogen. In addition, D-glucose is often added onto certain proteins and lipids through glycosylation, which is often critical for their functioning. The form of D-glucose used in biosynthesis is the activated sugar-nucleotide form, and usually the UDP-derived form UDP-α-D-glucose. This common activated form of glucose participates in a variety of enzymatic reactions in the cell, including the synthesis of many polysaccharaides (such as glycogen, starch, laminarin and cellulose), disaccharides (such as sucrose and α,α-trehalose) and a very large number of β-glucosides. It is also the starting molecule for the synthesis of many modified sugars that participate in the synthesis of surface polysaccharides such as the O-antigens of Gram-negative bacteria and the S-layer of Gram-positive bacteria (see superpathway of UDP-glucose-derived O-antigen building blocks biosynthesis). UDP-α-D-glucose can be converted by the enzyme EC 5.1.3.2, UDP-glucose 4-epimerase into UDP-α-D-galactose, which is a precursor for many polysaccharides on its own. It has been suggested that UDP-D-glucose can also act as an extracellular signaling molecule [PMID 12695547].

Steps:
1. D-glucopyranose 6-phosphate <=> α-D-glucopyranose 1-phosphate (EC 5.4.2.2; PHOSPHOGLUCMUT-RXN)
   enzyme: phosphoglucomutase, encoded by Bradi1g11440, Bradi1g28790, Bradi1g41957, Bradi3g22930
2. α-D-glucopyranose 1-phosphate + UTP + H+ <=> UDP-α-D-glucose + diphosphate (EC 2.7.7.64, 2.7.7.9; GLUC1PURIDYLTRANS-RXN)
   enzyme: UTP—glucose-1-phosphate uridylyltransferase, encoded by Bradi2g22680, Bradi3g01640, Bradi4g37350, Bradi1g34180

Genes (8): Bradi1g11440, Bradi1g28790, Bradi1g41957, Bradi3g22930, Bradi2g22680, Bradi3g01640, Bradi4g37350, Bradi1g34180
